ecModel (Yeast-Species-GEMs, ec_Kluyveromyces_lactis_GEM): Biosynthesis of unsaturated fatty acids
Organism: Kluyveromyces lactis
83 reactions and 9 genes.

1. acetyl-CoA C-acyltransferase (palmitoyl-CoA), EC 2.3.1.16
   3-oxooctadecanoyl-CoA + CoA => acetyl-CoA + palmitoyl-CoA  (peroxisome)
   Genes: POT1

2. peroxisomal acyl-CoA thioesterase, EC 3.1.2.2
   H2O + palmitoyl-CoA => CoA + H+ + palmitate  (peroxisome)
   Genes: TES1

3. acyl-CoA oxidase (hexadecanoyl-CoA) (No1)
   oxygen [peroxisome] + palmitoyl-CoA [peroxisome] + 3.5613e-06 prot_Q6CKK7 [cytoplasm] => hexadec-2-enoyl-CoA [peroxisome] + hydrogen peroxide [peroxisome]
   Genes: POX1

4. acetyl-CoA C-acyltransferase (tetracosanoyl-CoA), EC 2.3.1.16
   3-oxohexacosanoyl-CoA + CoA => acetyl-CoA + tetracosanoyl-CoA  (peroxisome)
   Genes: POT1

5. acyl-CoA oxidase (tetracosanoyl-CoA) (No1)
   oxygen [peroxisome] + tetracosanoyl-CoA [peroxisome] + 3.2337e-05 prot_Q6CKK7 [cytoplasm] => hydrogen peroxide [peroxisome] + trans-tetracos-2-enoyl-CoA [peroxisome]
   Genes: POX1

6. acetyl-CoA C-acyltransferase (myristoyl-CoA), EC 2.3.1.16
   3-oxopalmitoyl-CoA + CoA => acetyl-CoA + myristoyl-CoA  (peroxisome)
   Genes: POT1

7. peroxisomal acyl-CoA thioesterase, EC 3.1.2.2
   H2O + myristoyl-CoA => CoA + H+ + myristate  (peroxisome)
   Genes: TES1

8. acyl-CoA oxidase (tetradecanoyl-CoA) (No1)
   myristoyl-CoA [peroxisome] + oxygen [peroxisome] + 3.2337e-05 prot_Q6CKK7 [cytoplasm] => hydrogen peroxide [peroxisome] + trans-tetradec-2-enoyl-CoA [peroxisome]
   Genes: POX1

9. acetyl-CoA C-acyltransferase (lauroyl-CoA), EC 2.3.1.16
   3-oxotetradecanoyl-CoA + CoA => acetyl-CoA + lauroyl-CoA  (peroxisome)
   Genes: POT1

10. peroxisomal acyl-CoA thioesterase, EC 3.1.2.2
   H2O + lauroyl-CoA => CoA + H+ + laurate  (peroxisome)
   Genes: TES1

11. acyl-CoA oxidase (dodecanoyl-CoA) (No1)
   lauroyl-CoA [peroxisome] + oxygen [peroxisome] + 3.2337e-05 prot_Q6CKK7 [cytoplasm] => hydrogen peroxide [peroxisome] + trans-dodec-2-enoyl-CoA [peroxisome]
   Genes: POX1

12. acetyl-CoA C-acyltransferase (octanoyl-CoA), EC 2.3.1.16
   3-oxodecanoyl-CoA + CoA => acetyl-CoA + octanoyl-CoA  (peroxisome)
   Genes: POT1

13. peroxisomal acyl-CoA thioesterase, EC 3.1.2.2
   H2O + octanoyl-CoA => CoA + H+ + octanoate  (peroxisome)
   Genes: TES1

14. acyl-CoA oxidase (octanoyl-CoA) (No1)
   octanoyl-CoA [peroxisome] + oxygen [peroxisome] + 8.0051e-05 prot_Q6CKK7 [cytoplasm] => hydrogen peroxide [peroxisome] + trans-oct-2-enoyl-CoA [peroxisome]
   Genes: POX1

15. acetyl-CoA C-acyltransferase (decanoyl-CoA), EC 2.3.1.16
   3-oxolauroyl-CoA + CoA => acetyl-CoA + decanoyl-CoA  (peroxisome)
   Genes: POT1

16. peroxisomal acyl-CoA thioesterase, EC 3.1.2.2
   decanoyl-CoA + H2O => CoA + decanoate + H+  (peroxisome)
   Genes: TES1

17. acyl-CoA oxidase (decanoyl-CoA) (No1)
   decanoyl-CoA [peroxisome] + oxygen [peroxisome] + 0.00018155 prot_Q6CKK7 [cytoplasm] => hydrogen peroxide [peroxisome] + trans-dec-2-enoyl-CoA [peroxisome]
   Genes: POX1

18. 3-oxoacyl-ACP reductase (3-hydroxybutanoyl-ACP), EC 1.1.1.100
   H+ + NADPH + acetoacetyl-ACP => NADP(+) + 3-hydroxybutanoyl-ACP  (mitochondrion)
   Genes: OAR1

19. 3-oxoacyl-ACP reductase (3-hydroxyhexanoyl-ACP), EC 1.1.1.100
   H+ + NADPH + 3-oxo-hexanoyl-ACP => NADP(+) + 3-hydroxyhexanoyl-ACP  (mitochondrion)
   Genes: OAR1

20. 3-oxoacyl-ACP reductase (3-hydroxyoctanoyl-ACP), EC 1.1.1.100
   H+ + NADPH + 3-oxo-octanoyl-ACP => NADP(+) + 3-hydroxyoctanoyl-ACP  (mitochondrion)
   Genes: OAR1

21. peroxisomal acyl-CoA thioesterase (16:1), EC 3.1.2.2
   H2O + palmitoleoyl-CoA(4-) => CoA + H+ + palmitoleate  (peroxisome)
   Genes: TES1

22. peroxisomal acyl-CoA thioesterase (18:1), EC 3.1.2.2
   H2O + oleoyl-CoA => CoA + H+ + oleate  (peroxisome)
   Genes: TES1

23. acetyl-CoA C-acyltransferase (acetyl-CoA), EC 2.3.1.16
   CoA + acetoacetyl-CoA => 2 acetyl-CoA  (peroxisome)
   Genes: POT1

24. acetyl-CoA C-acyltransferase (butanoyl-CoA), EC 2.3.1.16
   CoA + 3-oxohexanoyl-CoA => acetyl-CoA + butanoyl-CoA  (peroxisome)
   Genes: POT1

25. peroxisomal acyl-CoA thioesterase (4:0), EC 3.1.2.2
   H2O + butanoyl-CoA => CoA + H+ + butyrate  (peroxisome)
   Genes: TES1

26. acyl-CoA oxidase (butanoyl-CoA) (No1)
   oxygen [peroxisome] + butanoyl-CoA [peroxisome] + 3.2337e-05 prot_Q6CKK7 [cytoplasm] => hydrogen peroxide [peroxisome] + but-2-enoyl-CoA [peroxisome]
   Genes: POX1

27. acetyl-CoA C-acyltransferase (hexanoyl-CoA), EC 2.3.1.16
   CoA + 3-oxooctanoyl-CoA => acetyl-CoA + hexanoyl-CoA  (peroxisome)
   Genes: POT1

28. peroxisomal acyl-CoA thioesterase (6:0), EC 3.1.2.2
   H2O + hexanoyl-CoA => CoA + H+ + hexanoate  (peroxisome)
   Genes: TES1

29. acyl-CoA oxidase (hexanoyl-CoA) (No1)
   oxygen [peroxisome] + hexanoyl-CoA [peroxisome] + 3.2337e-05 prot_Q6CKK7 [cytoplasm] => hydrogen peroxide [peroxisome] + trans-hex-2-enoyl-CoA [peroxisome]
   Genes: POX1

30. acetyl-CoA C-acyltransferase (stearoyl-CoA), EC 2.3.1.16
   CoA + 3-oxoicosanoyl-CoA => acetyl-CoA + stearoyl-CoA  (peroxisome)
   Genes: POT1

31. peroxisomal acyl-CoA thioesterase, EC 3.1.2.2
   H2O + stearoyl-CoA => CoA + H+ + stearate  (peroxisome)
   Genes: TES1

32. acyl-CoA oxidase (octadecanoyl-CoA) (No1)
   oxygen [peroxisome] + stearoyl-CoA [peroxisome] + 3.2337e-05 prot_Q6CKK7 [cytoplasm] => hydrogen peroxide [peroxisome] + trans-octadec-2-enoyl-CoA [peroxisome]
   Genes: POX1

33. acetyl-CoA C-acyltransferase (icosanoyl-CoA), EC 2.3.1.16
   CoA + 3-oxodocosanoyl-CoA => acetyl-CoA + icosanoyl-CoA  (peroxisome)
   Genes: POT1

34. acyl-CoA oxidase (icosanoyl-CoA) (No1)
   oxygen [peroxisome] + icosanoyl-CoA [peroxisome] + 3.2337e-05 prot_Q6CKK7 [cytoplasm] => hydrogen peroxide [peroxisome] + trans-icos-2-enoyl-CoA [peroxisome]
   Genes: POX1

35. acetyl-CoA C-acyltransferase (docosanoyl-CoA), EC 2.3.1.16
   CoA + 3-oxotetracosanoyl-CoA => acetyl-CoA + docosanoyl-CoA  (peroxisome)
   Genes: POT1

36. acyl-CoA oxidase (docosanoyl-CoA) (No1)
   oxygen [peroxisome] + docosanoyl-CoA [peroxisome] + 3.2337e-05 prot_Q6CKK7 [cytoplasm] => hydrogen peroxide [peroxisome] + trans-docos-2-enoyl-CoA [peroxisome]
   Genes: POX1

37. acetyl-CoA C-acyltransferase (cis-tetradec-7-enoyl-CoA), EC 2.3.1.16
   CoA + 3-oxo-cis-hexadec-9-enoyl-CoA => acetyl-CoA + cis-tetradec-7-enoyl-CoA  (peroxisome)
   Genes: POT1

38. acyl-CoA oxidase (cis-tetradec-7-enoyl-CoA) (No1)
   oxygen [peroxisome] + cis-tetradec-7-enoyl-CoA [peroxisome] + 3.2337e-05 prot_Q6CKK7 [cytoplasm] => hydrogen peroxide [peroxisome] + trans-2,cis-7-tetradecadienoyl-CoA [peroxisome]
   Genes: POX1

39. acetyl-CoA C-acyltransferase (cis-dodec-5-enoyl-CoA), EC 2.3.1.16
   CoA + 3-oxo-cis-tetradec-7-enoyl-CoA => acetyl-CoA + cis-dodec-5-enoyl-CoA  (peroxisome)
   Genes: POT1

40. acyl-CoA oxidase (cis-dodec-5-enoyl-CoA) (No1)
   oxygen [peroxisome] + cis-dodec-5-enoyl-CoA [peroxisome] + 3.2337e-05 prot_Q6CKK7 [cytoplasm] => hydrogen peroxide [peroxisome] + trans-2,cis-5-dodecadienoyl-CoA [peroxisome]
   Genes: POX1

41. acetyl-CoA C-acyltransferase (cis-dec-3-enoyl-CoA), EC 2.3.1.16
   CoA + 3-oxo-cis-dodec-5-enoyl-CoA => acetyl-CoA + cis-dec-3-enoyl-CoA  (peroxisome)
   Genes: POT1

42. acetyl-CoA C-acyltransferase (cis-hexadec-7-enoyl-CoA), EC 2.3.1.16
   CoA + 3-oxo-cis-octadec-9-enoyl-CoA => acetyl-CoA + cis-hexadec-7-enoyl-CoA  (peroxisome)
   Genes: POT1

43. acyl-CoA oxidase (cis-hexadec-7-enoyl-CoA) (No1)
   oxygen [peroxisome] + cis-hexadec-7-enoyl-CoA [peroxisome] + 3.2337e-05 prot_Q6CKK7 [cytoplasm] => hydrogen peroxide [peroxisome] + trans-2,cis-7-hexadecadienoyl-CoA [peroxisome]
   Genes: POX1

44. acetyl-CoA C-acyltransferase (cis-tetradec-5-enoyl-CoA), EC 2.3.1.16
   CoA + 3-oxo-cis-hexadec-7-enoyl-CoA => acetyl-CoA + cis-tetradec-5-enoyl-CoA  (peroxisome)
   Genes: POT1

45. acyl-CoA oxidase (cis-tetradec-5-enoyl-CoA) (No1)
   oxygen [peroxisome] + cis-tetradec-5-enoyl-CoA [peroxisome] + 3.2337e-05 prot_Q6CKK7 [cytoplasm] => hydrogen peroxide [peroxisome] + trans-2,cis-5-tetradecadienoyl-CoA [peroxisome]
   Genes: POX1

46. acetyl-CoA C-acyltransferase (cis-dodec-3-enoyl-CoA), EC 2.3.1.16
   CoA + 3-oxo-cis-tetradec-5-enoyl-CoA => acetyl-CoA + cis-dodec-3-enoyl-CoA  (peroxisome)
   Genes: POT1

47. acyl-CoA oxidase (hexacosanoyl-CoA) (No1)
   hexacosanoyl-CoA [peroxisome] + oxygen [peroxisome] + 3.2337e-05 prot_Q6CKK7 [cytoplasm] => hydrogen peroxide [peroxisome] + trans-hexacos-2-enoyl-CoA [peroxisome]
   Genes: POX1

48. acyl-CoA oxidase (palmitoleoyl-CoA) (No1)
   oxygen [peroxisome] + palmitoleoyl-CoA(4-) [peroxisome] + 3.2337e-05 prot_Q6CKK7 [cytoplasm] => hydrogen peroxide [peroxisome] + trans-2,cis-9-hexadecadienoyl-CoA [peroxisome]
   Genes: POX1

49. acyl-CoA oxidase (oleoyl-CoA) (No1)
   oleoyl-CoA [peroxisome] + oxygen [peroxisome] + 3.2337e-05 prot_Q6CKK7 [cytoplasm] => hydrogen peroxide [peroxisome] + trans-2,cis-9-octadecadienoyl-CoA [peroxisome]
   Genes: POX1

50. trans-2-enoyl-CoA reductase (n-C14:0CoA), EC 1.3.1.93
   H+ + NADPH + trans-tetradec-2-enoyl-CoA => myristoyl-CoA + NADP(+)  (endoplasmic reticulum membrane)
   Genes: TSC13

51. trans-2-enoyl-CoA reductase (n-C16:0CoA), EC 1.3.1.93
   H+ + NADPH + trans-hexadec-2-enoyl-CoA => palmitoyl-CoA + NADP(+)  (endoplasmic reticulum membrane)
   Genes: TSC13

52. elongase II (3-oxooctadecanoyl-CoA) (No1)
   malonyl-CoA [endoplasmic reticulum membrane] + H+ [endoplasmic reticulum membrane] + palmitoyl-CoA [endoplasmic reticulum membrane] + 0.00010288 prot_Q6CUN5 [cytoplasm] => CO2 [endoplasmic reticulum membrane] + CoA [endoplasmic reticulum membrane] + 3-oxooctadecanoyl-CoA [endoplasmic reticulum membrane]
   Genes: KLLA0_C03542g

53. palmitoyl-CoA desaturase (n-C16:0CoA -> n-C16:1CoA), ER membrane (No1)
   H+ [endoplasmic reticulum membrane] + palmitoyl-CoA [endoplasmic reticulum membrane] + oxygen [endoplasmic reticulum membrane] + NADH [endoplasmic reticulum membrane] + 0.00055556 prot_Q6CUE2 [cytoplasm] => 2 H2O [endoplasmic reticulum membrane] + palmitoleoyl-CoA(4-) [endoplasmic reticulum membrane] + NAD [endoplasmic reticulum membrane]
   Genes: OLE1

54. trans-2-enoyl-CoA reductase (n-C18:0CoA), EC 1.3.1.93
   H+ + NADPH + trans-octadec-2-enoyl-CoA => stearoyl-CoA + NADP(+)  (endoplasmic reticulum membrane)
   Genes: TSC13

55. elongase II or III (3-oxoicosanoyl-CoA) (arm)
   malonyl-CoA + H+ + stearoyl-CoA => pmet_r_2157  (endoplasmic reticulum membrane)
   Genes: KLLA0_C03542g or ELO3

56. elongase II or III (3-oxoicosanoyl-CoA) (No1)
   0.00010288 prot_Q6CUN5 [cytoplasm] + pmet_r_2157 [endoplasmic reticulum membrane] => CO2 [endoplasmic reticulum membrane] + CoA [endoplasmic reticulum membrane] + 3-oxoicosanoyl-CoA [endoplasmic reticulum membrane]
   Genes: KLLA0_C03542g

57. elongase II or III (3-oxoicosanoyl-CoA) (No2)
   pmet_r_2157 [endoplasmic reticulum membrane] + 0.00010288 prot_Q6CW13 [cytoplasm] => CO2 [endoplasmic reticulum membrane] + CoA [endoplasmic reticulum membrane] + 3-oxoicosanoyl-CoA [endoplasmic reticulum membrane]
   Genes: ELO3

58. stearoyl-CoA desaturase (n-C18:0CoA -> n-C18:1CoA), ER membrane (No1)
   H+ [endoplasmic reticulum membrane] + stearoyl-CoA [endoplasmic reticulum membrane] + oxygen [endoplasmic reticulum membrane] + NADH [endoplasmic reticulum membrane] + 0.00079365 prot_Q6CUE2 [cytoplasm] => 2 H2O [endoplasmic reticulum membrane] + NAD [endoplasmic reticulum membrane] + oleoyl-CoA [endoplasmic reticulum membrane]
   Genes: OLE1

59. trans-2-enoyl-CoA reductase (n-C20:0CoA), EC 1.3.1.93
   H+ + NADPH + trans-icos-2-enoyl-CoA => icosanoyl-CoA + NADP(+)  (endoplasmic reticulum membrane)
   Genes: TSC13

60. elongase II or III (3-oxodocosanoyl-CoA) (arm)
   malonyl-CoA + H+ + icosanoyl-CoA => pmet_r_2158  (endoplasmic reticulum membrane)
   Genes: KLLA0_C03542g or ELO3

61. elongase II or III (3-oxodocosanoyl-CoA) (No1)
   0.00010288 prot_Q6CUN5 [cytoplasm] + pmet_r_2158 [endoplasmic reticulum membrane] => CO2 [endoplasmic reticulum membrane] + CoA [endoplasmic reticulum membrane] + 3-oxodocosanoyl-CoA [endoplasmic reticulum membrane]
   Genes: KLLA0_C03542g

62. elongase II or III (3-oxodocosanoyl-CoA) (No2)
   0.00010288 prot_Q6CW13 [cytoplasm] + pmet_r_2158 [endoplasmic reticulum membrane] => CO2 [endoplasmic reticulum membrane] + CoA [endoplasmic reticulum membrane] + 3-oxodocosanoyl-CoA [endoplasmic reticulum membrane]
   Genes: ELO3

63. trans-2-enoyl-CoA reductase (n-C22:0CoA), EC 1.3.1.93
   H+ + NADPH + trans-docos-2-enoyl-CoA => docosanoyl-CoA + NADP(+)  (endoplasmic reticulum membrane)
   Genes: TSC13

64. elongase II or III (3-oxotetracosanoyl-CoA) (arm)
   malonyl-CoA + H+ + docosanoyl-CoA => pmet_r_2159  (endoplasmic reticulum membrane)
   Genes: KLLA0_C03542g or ELO3

65. elongase II or III (3-oxotetracosanoyl-CoA) (No1)
   0.00010288 prot_Q6CUN5 [cytoplasm] + pmet_r_2159 [endoplasmic reticulum membrane] => CO2 [endoplasmic reticulum membrane] + CoA [endoplasmic reticulum membrane] + 3-oxotetracosanoyl-CoA [endoplasmic reticulum membrane]
   Genes: KLLA0_C03542g

66. elongase II or III (3-oxotetracosanoyl-CoA) (No2)
   0.00010288 prot_Q6CW13 [cytoplasm] + pmet_r_2159 [endoplasmic reticulum membrane] => CO2 [endoplasmic reticulum membrane] + CoA [endoplasmic reticulum membrane] + 3-oxotetracosanoyl-CoA [endoplasmic reticulum membrane]
   Genes: ELO3

67. trans-2-enoyl-CoA reductase (n-C24:0CoA), EC 1.3.1.93
   H+ + NADPH + trans-tetracos-2-enoyl-CoA => tetracosanoyl-CoA + NADP(+)  (endoplasmic reticulum membrane)
   Genes: TSC13

68. elongase III (3-oxohexacosanoyl-CoA) (No1)
   malonyl-CoA [endoplasmic reticulum membrane] + H+ [endoplasmic reticulum membrane] + tetracosanoyl-CoA [endoplasmic reticulum membrane] + 0.00010288 prot_Q6CW13 [cytoplasm] => CO2 [endoplasmic reticulum membrane] + CoA [endoplasmic reticulum membrane] + 3-oxohexacosanoyl-CoA [endoplasmic reticulum membrane]
   Genes: ELO3

69. trans-2-enoyl-CoA reductase (n-C26:0CoA), EC 1.3.1.93
   H+ + NADPH + trans-hexacos-2-enoyl-CoA => NADP(+) + hexacosanoyl-CoA  (endoplasmic reticulum membrane)
   Genes: TSC13

70. B-hydroxyacyl-CoA dehydratase (trans-tetradec-2-enoyl-CoA) (No1)
   (S)-3-hydroxytetradecanoyl-CoA [endoplasmic reticulum membrane] + 1.382e-10 prot_Q6CK24 [cytoplasm] => H2O [endoplasmic reticulum membrane] + trans-tetradec-2-enoyl-CoA [endoplasmic reticulum membrane]
   Genes: PHS1

71. B-hydroxyacyl-CoA dehydratase (trans-tetradec-2-enoyl-CoA) (reversible) (No1)
   H2O [endoplasmic reticulum membrane] + trans-tetradec-2-enoyl-CoA [endoplasmic reticulum membrane] + 1.382e-10 prot_Q6CK24 [cytoplasm] => (S)-3-hydroxytetradecanoyl-CoA [endoplasmic reticulum membrane]
   Genes: PHS1

72. B-hydroxyacyl-CoA dehydratase (trans-hexadec-2-enoyl-CoA) (No1)
   (S)-3-hydroxypalmitoyl-CoA [endoplasmic reticulum membrane] + 1.382e-10 prot_Q6CK24 [cytoplasm] => H2O [endoplasmic reticulum membrane] + trans-hexadec-2-enoyl-CoA [endoplasmic reticulum membrane]
   Genes: PHS1

73. B-hydroxyacyl-CoA dehydratase (trans-hexadec-2-enoyl-CoA) (reversible) (No1)
   H2O [endoplasmic reticulum membrane] + trans-hexadec-2-enoyl-CoA [endoplasmic reticulum membrane] + 1.382e-10 prot_Q6CK24 [cytoplasm] => (S)-3-hydroxypalmitoyl-CoA [endoplasmic reticulum membrane]
   Genes: PHS1

74. B-hydroxyacyl-CoA dehydratase (trans-octadec-2-enoyl-CoA) (No1)
   3-hydroxyoctadecanoyl-CoA [endoplasmic reticulum membrane] + 1.382e-10 prot_Q6CK24 [cytoplasm] => H2O [endoplasmic reticulum membrane] + trans-octadec-2-enoyl-CoA [endoplasmic reticulum membrane]
   Genes: PHS1

75. B-hydroxyacyl-CoA dehydratase (trans-octadec-2-enoyl-CoA) (reversible) (No1)
   H2O [endoplasmic reticulum membrane] + trans-octadec-2-enoyl-CoA [endoplasmic reticulum membrane] + 1.382e-10 prot_Q6CK24 [cytoplasm] => 3-hydroxyoctadecanoyl-CoA [endoplasmic reticulum membrane]
   Genes: PHS1

76. B-hydroxyacyl-CoA dehydratase (trans-icos-2-enoyl-CoA) (No1)
   3-hydroxyicosanoyl-CoA [endoplasmic reticulum membrane] + 1.382e-10 prot_Q6CK24 [cytoplasm] => H2O [endoplasmic reticulum membrane] + trans-icos-2-enoyl-CoA [endoplasmic reticulum membrane]
   Genes: PHS1

77. B-hydroxyacyl-CoA dehydratase (trans-icos-2-enoyl-CoA) (reversible) (No1)
   H2O [endoplasmic reticulum membrane] + trans-icos-2-enoyl-CoA [endoplasmic reticulum membrane] + 1.382e-10 prot_Q6CK24 [cytoplasm] => 3-hydroxyicosanoyl-CoA [endoplasmic reticulum membrane]
   Genes: PHS1

78. B-hydroxyacyl-CoA dehydratase (trans-docos-2-enoyl-CoA) (No1)
   3-hydroxydocosanoyl-CoA [endoplasmic reticulum membrane] + 1.382e-10 prot_Q6CK24 [cytoplasm] => H2O [endoplasmic reticulum membrane] + trans-docos-2-enoyl-CoA [endoplasmic reticulum membrane]
   Genes: PHS1

79. B-hydroxyacyl-CoA dehydratase (trans-docos-2-enoyl-CoA) (reversible) (No1)
   H2O [endoplasmic reticulum membrane] + trans-docos-2-enoyl-CoA [endoplasmic reticulum membrane] + 1.382e-10 prot_Q6CK24 [cytoplasm] => 3-hydroxydocosanoyl-CoA [endoplasmic reticulum membrane]
   Genes: PHS1

80. B-hydroxyacyl-CoA dehydratase (trans-tetracos-2-enoyl-CoA) (No1)
   3-hydroxytetracosanoyl-CoA [endoplasmic reticulum membrane] + 1.382e-10 prot_Q6CK24 [cytoplasm] => H2O [endoplasmic reticulum membrane] + trans-tetracos-2-enoyl-CoA [endoplasmic reticulum membrane]
   Genes: PHS1

81. B-hydroxyacyl-CoA dehydratase (trans-tetracos-2-enoyl-CoA) (reversible) (No1)
   H2O [endoplasmic reticulum membrane] + trans-tetracos-2-enoyl-CoA [endoplasmic reticulum membrane] + 1.382e-10 prot_Q6CK24 [cytoplasm] => 3-hydroxytetracosanoyl-CoA [endoplasmic reticulum membrane]
   Genes: PHS1

82. B-hydroxyacyl-CoA dehydratase (trans-hexacos-2-enoyl-CoA) (No1)
   (S)-3-hydroxyhexacosanoyl-CoA [endoplasmic reticulum membrane] + 1.382e-10 prot_Q6CK24 [cytoplasm] => H2O [endoplasmic reticulum membrane] + trans-hexacos-2-enoyl-CoA [endoplasmic reticulum membrane]
   Genes: PHS1

83. B-hydroxyacyl-CoA dehydratase (trans-hexacos-2-enoyl-CoA) (reversible) (No1)
   H2O [endoplasmic reticulum membrane] + trans-hexacos-2-enoyl-CoA [endoplasmic reticulum membrane] + 1.382e-10 prot_Q6CK24 [cytoplasm] => (S)-3-hydroxyhexacosanoyl-CoA [endoplasmic reticulum membrane]
   Genes: PHS1

Genes: POT1, TES1, OAR1, TSC13, POX1, KLLA0_C03542g, ELO3, PHS1, OLE1